Organism: Comamonas kerstersii. Proteins placed by automatic annotation (unreviewed entries).

Member: glucosamine-1-phosphate N-acetyltransferase (EC 2.3.1.157); UDP-N-acetylglucosamine diphosphorylase (EC 2.7.7.23). Genes: glmU (AS359_02375, A0A0W7Z534)
  alpha-D-glucosamine 1-phosphate + acetyl-CoA = N-acetyl-alpha-D-glucosamine 1-phosphate + CoA + H(+) [RHEA:13725]
  N-acetyl-alpha-D-glucosamine 1-phosphate + UTP + H(+) = UDP-N-acetyl-alpha-D-glucosamine + diphosphate [RHEA:13509]
Member: UDP-3-O-(3-hydroxymyristoyl)glucosamine N-acyltransferase (EC 2.3.1.191). Genes: lpxD (AS359_09875, A0A0W7Z1Y4)
  a UDP-3-O-[(3R)-3-hydroxyacyl]-alpha-D-glucosamine + a (3R)-hydroxyacyl-[ACP] = a UDP-2-N,3-O-bis[(3R)-3-hydroxyacyl]-alpha-D-glucosamine + holo-[ACP] + H(+) [RHEA:53836]
Member: lipid-A-disaccharide synthase (EC 2.4.1.182). Genes: lpxB (AS359_09890, A0A0W7Z0Z2)
  a lipid X + a UDP-2-N,3-O-bis[(3R)-3-hydroxyacyl]-alpha-D-glucosamine = a lipid A disaccharide + UDP + H(+) [RHEA:67828]

Pathway: LPS lipid A biosynthesis (bacterial outer membrane biogenesis) in Comamonas kerstersii.
